Organism: Protopolystoma xenopodis. Proteins placed by automatic annotation (unreviewed entries).

Member: molybdopterin molybdotransferase (EC 2.10.1.1); molybdopterin adenylyltransferase (EC 2.7.7.75). Genes: PXEA_LOCUS26291 (A0A3S5B016), PXEA_LOCUS34783 (A0A448XNZ0)
  adenylyl-molybdopterin + molybdate = Mo-molybdopterin + AMP + H(+) [RHEA:35047]
  molybdopterin + ATP + H(+) = adenylyl-molybdopterin + diphosphate [RHEA:31331]
Other members. Genes: PXEA_LOCUS3035 (A0A3S5CHV3)

Pathway: molybdopterin biosynthesis (cofactor biosynthesis) in Protopolystoma xenopodis.
